Isopentenyl diphosphate biosynthesis via mevalonate pathway in Pteruthius melanotis

Class: Isoprenoid biosynthesis. Proteins placed by automatic annotation (unreviewed entries).

Sub-pathway: isopentenyl diphosphate from (R)-mevalonate
Step 1 of 3: mevalonate kinase (EC 2.7.1.36). Genes: Mvk (PTEMEL_R08166, A0A852N5E5)
  (R)-mevalonate + ATP = (R)-5-phosphomevalonate + ADP + H(+) [RHEA:17065]

Not placed at a step:
Other members. Genes: Pmvk (PTEMEL_R05327, A0A852NDI7)
